Clusters of the STRING functional association network
Organism: Laodelphax striatellus

Ubiquinone biosynthesis, and ABC1 atypical kinase-like domain: A0A482WUX8 (ABC1 domain-containing protein); A0A482WW97 (FAD_binding_3 domain-containing protein); coq5 (2-methoxy-6-polyprenyl-1,4-benzoquinol methylase, mitochondrial); coq7 (5-demethoxyubiquinone hydroxylase, mitochondrial); A0A482X219 (ABC1 domain-containing protein); coq5-2 (2-methoxy-6-polyprenyl-1,4-benzoquinol methylase, mitochondrial); coq3 (Ubiquinone biosynthesis O-methyltransferase, mitochondrial); A0A482X7X1 (Polyketide_cyc domain-containing protein); A0A482XGJ2 (Ubiquinone biosynthesis protein); coq6 (Ubiquinone biosynthesis monooxygenase COQ6, mitochondrial); A0A482XR47 (ABC1 domain-containing protein)
Ubiquinone biosynthesis: coq5 (2-methoxy-6-polyprenyl-1,4-benzoquinol methylase, mitochondrial); coq7 (5-demethoxyubiquinone hydroxylase, mitochondrial); A0A482X219 (ABC1 domain-containing protein); coq3 (Ubiquinone biosynthesis O-methyltransferase, mitochondrial); A0A482XGJ2 (Ubiquinone biosynthesis protein); coq6 (Ubiquinone biosynthesis monooxygenase COQ6, mitochondrial)
Digestive tract mesoderm development, and Laminin, N-terminal: A0A482WKT4 (LAM_G_DOMAIN domain-containing protein); A0A482WL54 (Uncharacterized protein); A0A482WXY2 (Laminin IV type A domain-containing protein); A0A482WYP4 (Laminin N-terminal domain-containing protein); A0A482X0D7 (Uncharacterized protein); A0A482XII6 (Uncharacterized protein)
Galactose catabolism, and Starch and sucrose metabolism: A0A482WET0 (Uncharacterized protein); A0A482WH78 (Alpha-galactosidase); A0A482WHH4 (Glyco_transf_20 domain-containing protein); A0A482WHL8 (UDP-glucose 4-epimerase); A0A482WHV0 (Uncharacterized protein); A0A482WIG4 (Glucosamine 6-phosphate N-acetyltransferase); A0A482WIS6 (Glyco_transf_20 domain-containing protein); A0A482WJ35 (MARVEL domain-containing protein); A0A482WJG5 (Glycogen [starch] synthase); A0A482WJL5 (Uncharacterized protein); A0A482WJL6 (Uncharacterized protein); A0A482WKH2 (Glyco_transf_20 domain-containing protein); A0A482WNG5 (DUF3719 domain-containing protein); A0A482WPF0 (Uncharacterized protein); A0A482WPG2 (Aamy domain-containing protein); A0A482WQZ0 (Uncharacterized protein); A0A482WRG5 (Uncharacterized protein); A0A482WS33 (Aldose 1-epimerase); A0A482WSA0 (Aldose 1-epimerase); A0A482WV91 (Phosphomannomutase); A0A482WVE1 (Uncharacterized protein); A0A482WWD3 (UTP--glucose-1-phosphate uridylyltransferase); A0A482WWI8 (GHMP_kinases_C domain-containing protein); A0A482WZ56 (Glyco_trans_2-like domain-containing protein); A0A482X0R2 (GalP_UDP_tr_C domain-containing protein); A0A482X128 (Uncharacterized protein); A0A482X1R5 (Phosphotransferase); A0A482X2D3 (Alpha-1,4 glucan phosphorylase); A0A482X2Y7 (GalKase_gal_bdg domain-containing protein); A0A482X337 (Galactose-1-phosphate uridylyltransferase); A0A482X388 (GHMP_kinases_C domain-containing protein); A0A482X3F8 (N-acetyltransferase domain-containing protein); A0A482X3T6 (Uncharacterized protein); A0A482X5R0 (Uncharacterized protein); A0A482X6J3 (Uncharacterized protein); A0A482X8K7 (Phosphoacetylglucosamine mutase); A0A482X9V6 (Uncharacterized protein); A0A482XAD8 (Aamy domain-containing protein); A0A482XAR9 (Trehalase); A0A482XBD6 (Uncharacterized protein); A0A482XBP6 (NTP_transferase domain-containing protein); A0A482XG71 (Epimerase domain-containing protein); A0A482XGU9 (GalP_UDP_transf domain-containing protein); A0A482XHZ4 (UDP-glucose 4-epimerase); A0A482XJ65 (Aamy domain-containing protein); A0A482XJA3 (Uncharacterized protein); A0A482XJR0 (Uncharacterized protein); A0A482XJS2 (Uncharacterized protein); A0A482XJV4 (Uncharacterized protein); A0A482XKJ5 (N-acetylglucosamine-6-phosphate deacetylase); A0A482XKQ8 (Alpha-galactosidase); A0A482XKS2 (Uncharacterized protein); A0A482XL57 (NAD(P)-bd_dom domain-containing protein); A0A482XM86 (Uncharacterized protein); A0A482XNK0 (Uncharacterized protein); A0A482XQS3 (UDP-glucose 6-dehydrogenase); A0A482XQS9 (Glucosamine-6-phosphate isomerase); A0A482XRB1 (NAD(P)-bd_dom domain-containing protein); A0A482XTC2 (NTP_transferase domain-containing protein); A0A482XTX1 (Trehalase)
Mixed, incl. Galactose catabolism, and Disaccharide metabolic process: A0A482WET0 (Uncharacterized protein); A0A482WH78 (Alpha-galactosidase); A0A482WHH4 (Glyco_transf_20 domain-containing protein); A0A482WHL8 (UDP-glucose 4-epimerase); A0A482WHV0 (Uncharacterized protein); A0A482WIS6 (Glyco_transf_20 domain-containing protein); A0A482WJG5 (Glycogen [starch] synthase); A0A482WJL5 (Uncharacterized protein); A0A482WJL6 (Uncharacterized protein); A0A482WKH2 (Glyco_transf_20 domain-containing protein); A0A482WPF0 (Uncharacterized protein); A0A482WPG2 (Aamy domain-containing protein); A0A482WQZ0 (Uncharacterized protein); A0A482WRG5 (Uncharacterized protein); A0A482WS33 (Aldose 1-epimerase); A0A482WSA0 (Aldose 1-epimerase); A0A482WV91 (Phosphomannomutase); A0A482WVE1 (Uncharacterized protein); A0A482WWD3 (UTP--glucose-1-phosphate uridylyltransferase); A0A482WWI8 (GHMP_kinases_C domain-containing protein); A0A482WZ56 (Glyco_trans_2-like domain-containing protein); A0A482X0R2 (GalP_UDP_tr_C domain-containing protein); A0A482X128 (Uncharacterized protein); A0A482X2D3 (Alpha-1,4 glucan phosphorylase); A0A482X2Y7 (GalKase_gal_bdg domain-containing protein); A0A482X337 (Galactose-1-phosphate uridylyltransferase); A0A482X388 (GHMP_kinases_C domain-containing protein); A0A482X3T6 (Uncharacterized protein); A0A482X5R0 (Uncharacterized protein); A0A482X8K7 (Phosphoacetylglucosamine mutase); A0A482X9V6 (Uncharacterized protein); A0A482XAD8 (Aamy domain-containing protein); A0A482XAR9 (Trehalase); A0A482XBD6 (Uncharacterized protein); A0A482XBP6 (NTP_transferase domain-containing protein); A0A482XG71 (Epimerase domain-containing protein); A0A482XGU9 (GalP_UDP_transf domain-containing protein); A0A482XHZ4 (UDP-glucose 4-epimerase); A0A482XJ65 (Aamy domain-containing protein); A0A482XJA3 (Uncharacterized protein); A0A482XJR0 (Uncharacterized protein); A0A482XJS2 (Uncharacterized protein); A0A482XJV4 (Uncharacterized protein); A0A482XKQ8 (Alpha-galactosidase); A0A482XL57 (NAD(P)-bd_dom domain-containing protein); A0A482XM86 (Uncharacterized protein); A0A482XNK0 (Uncharacterized protein); A0A482XQS3 (UDP-glucose 6-dehydrogenase); A0A482XRB1 (NAD(P)-bd_dom domain-containing protein); A0A482XTC2 (NTP_transferase domain-containing protein); A0A482XTX1 (Trehalase)
Starch and sucrose metabolism, and Nucleotide-sugar biosynthetic process: A0A482WET0 (Uncharacterized protein); A0A482WHH4 (Glyco_transf_20 domain-containing protein); A0A482WIS6 (Glyco_transf_20 domain-containing protein); A0A482WJG5 (Glycogen [starch] synthase); A0A482WJL5 (Uncharacterized protein); A0A482WKH2 (Glyco_transf_20 domain-containing protein); A0A482WPG2 (Aamy domain-containing protein); A0A482WQZ0 (Uncharacterized protein); A0A482WRG5 (Uncharacterized protein); A0A482WV91 (Phosphomannomutase); A0A482WVE1 (Uncharacterized protein); A0A482WWD3 (UTP--glucose-1-phosphate uridylyltransferase); A0A482WZ56 (Glyco_trans_2-like domain-containing protein); A0A482X2D3 (Alpha-1,4 glucan phosphorylase); A0A482X3T6 (Uncharacterized protein); A0A482X5R0 (Uncharacterized protein); A0A482X8K7 (Phosphoacetylglucosamine mutase); A0A482X9V6 (Uncharacterized protein); A0A482XAD8 (Aamy domain-containing protein); A0A482XAR9 (Trehalase); A0A482XBD6 (Uncharacterized protein); A0A482XBP6 (NTP_transferase domain-containing protein); A0A482XG71 (Epimerase domain-containing protein); A0A482XJ65 (Aamy domain-containing protein); A0A482XJR0 (Uncharacterized protein); A0A482XJS2 (Uncharacterized protein); A0A482XL57 (NAD(P)-bd_dom domain-containing protein); A0A482XM86 (Uncharacterized protein); A0A482XNK0 (Uncharacterized protein); A0A482XQS3 (UDP-glucose 6-dehydrogenase); A0A482XRB1 (NAD(P)-bd_dom domain-containing protein); A0A482XTC2 (NTP_transferase domain-containing protein); A0A482XTX1 (Trehalase)
Glycogen metabolism, and Nucleotide-sugar biosynthetic process: A0A482WJG5 (Glycogen [starch] synthase); A0A482WRG5 (Uncharacterized protein); A0A482WV91 (Phosphomannomutase); A0A482WWD3 (UTP--glucose-1-phosphate uridylyltransferase); A0A482X2D3 (Alpha-1,4 glucan phosphorylase); A0A482X3T6 (Uncharacterized protein); A0A482X5R0 (Uncharacterized protein); A0A482X8K7 (Phosphoacetylglucosamine mutase); A0A482X9V6 (Uncharacterized protein); A0A482XAD8 (Aamy domain-containing protein); A0A482XBD6 (Uncharacterized protein); A0A482XBP6 (NTP_transferase domain-containing protein); A0A482XG71 (Epimerase domain-containing protein); A0A482XJR0 (Uncharacterized protein); A0A482XJS2 (Uncharacterized protein); A0A482XL57 (NAD(P)-bd_dom domain-containing protein); A0A482XM86 (Uncharacterized protein); A0A482XNK0 (Uncharacterized protein); A0A482XQS3 (UDP-glucose 6-dehydrogenase); A0A482XRB1 (NAD(P)-bd_dom domain-containing protein); A0A482XTC2 (NTP_transferase domain-containing protein)
Glycogen metabolism, and UDP-N-acetylglucosamine metabolic process: A0A482WJG5 (Glycogen [starch] synthase); A0A482WRG5 (Uncharacterized protein); A0A482WWD3 (UTP--glucose-1-phosphate uridylyltransferase); A0A482X2D3 (Alpha-1,4 glucan phosphorylase); A0A482X5R0 (Uncharacterized protein); A0A482X8K7 (Phosphoacetylglucosamine mutase); A0A482X9V6 (Uncharacterized protein); A0A482XAD8 (Aamy domain-containing protein); A0A482XBD6 (Uncharacterized protein); A0A482XJS2 (Uncharacterized protein); A0A482XNK0 (Uncharacterized protein)
Glycogen metabolism: A0A482WJG5 (Glycogen [starch] synthase); A0A482X2D3 (Alpha-1,4 glucan phosphorylase); A0A482X5R0 (Uncharacterized protein); A0A482X9V6 (Uncharacterized protein); A0A482XAD8 (Aamy domain-containing protein); A0A482XJS2 (Uncharacterized protein)
Nucleotide-sugar biosynthetic process, and Glycosyltransferase subfamily 4-like, N-terminal domain: A0A482WV91 (Phosphomannomutase); A0A482X3T6 (Uncharacterized protein); A0A482XBP6 (NTP_transferase domain-containing protein); A0A482XG71 (Epimerase domain-containing protein); A0A482XJR0 (Uncharacterized protein); A0A482XL57 (NAD(P)-bd_dom domain-containing protein); A0A482XM86 (Uncharacterized protein); A0A482XQS3 (UDP-glucose 6-dehydrogenase); A0A482XRB1 (NAD(P)-bd_dom domain-containing protein); A0A482XTC2 (NTP_transferase domain-containing protein)
Synthesis of GDP-mannose, and Glycosyltransferase subfamily 4-like, N-terminal domain: A0A482WV91 (Phosphomannomutase); A0A482X3T6 (Uncharacterized protein); A0A482XBP6 (NTP_transferase domain-containing protein); A0A482XM86 (Uncharacterized protein); A0A482XTC2 (NTP_transferase domain-containing protein)
Trehalose metabolic process: A0A482WET0 (Uncharacterized protein); A0A482WHH4 (Glyco_transf_20 domain-containing protein); A0A482WIS6 (Glyco_transf_20 domain-containing protein); A0A482WJL5 (Uncharacterized protein); A0A482WKH2 (Glyco_transf_20 domain-containing protein); A0A482WQZ0 (Uncharacterized protein); A0A482WVE1 (Uncharacterized protein); A0A482XAR9 (Trehalase); A0A482XJ65 (Aamy domain-containing protein); A0A482XTX1 (Trehalase)
Trehalose-phosphatase, and Phosphoglycolate phosphatase-like, domain 2: A0A482WET0 (Uncharacterized protein); A0A482WHH4 (Glyco_transf_20 domain-containing protein); A0A482WKH2 (Glyco_transf_20 domain-containing protein); A0A482XJ65 (Aamy domain-containing protein); A0A482XTX1 (Trehalase)
Trehalose metabolic process: A0A482WIS6 (Glyco_transf_20 domain-containing protein); A0A482WJL5 (Uncharacterized protein); A0A482WQZ0 (Uncharacterized protein); A0A482WVE1 (Uncharacterized protein); A0A482XAR9 (Trehalase)
Galactose metabolic process: A0A482WH78 (Alpha-galactosidase); A0A482WHL8 (UDP-glucose 4-epimerase); A0A482WHV0 (Uncharacterized protein); A0A482WJL6 (Uncharacterized protein); A0A482WPF0 (Uncharacterized protein); A0A482WS33 (Aldose 1-epimerase); A0A482WSA0 (Aldose 1-epimerase); A0A482WWI8 (GHMP_kinases_C domain-containing protein); A0A482X0R2 (GalP_UDP_tr_C domain-containing protein); A0A482X128 (Uncharacterized protein); A0A482X2Y7 (GalKase_gal_bdg domain-containing protein); A0A482X337 (Galactose-1-phosphate uridylyltransferase); A0A482X388 (GHMP_kinases_C domain-containing protein); A0A482XGU9 (GalP_UDP_transf domain-containing protein); A0A482XHZ4 (UDP-glucose 4-epimerase); A0A482XJA3 (Uncharacterized protein); A0A482XJV4 (Uncharacterized protein); A0A482XKQ8 (Alpha-galactosidase)
Galactose catabolic process: A0A482WHL8 (UDP-glucose 4-epimerase); A0A482WJL6 (Uncharacterized protein); A0A482WPF0 (Uncharacterized protein); A0A482WSA0 (Aldose 1-epimerase); A0A482WWI8 (GHMP_kinases_C domain-containing protein); A0A482X0R2 (GalP_UDP_tr_C domain-containing protein); A0A482X2Y7 (GalKase_gal_bdg domain-containing protein); A0A482X337 (Galactose-1-phosphate uridylyltransferase); A0A482X388 (GHMP_kinases_C domain-containing protein); A0A482XGU9 (GalP_UDP_transf domain-containing protein); A0A482XHZ4 (UDP-glucose 4-epimerase); A0A482XJA3 (Uncharacterized protein)
Galactose metabolic process: A0A482WHL8 (UDP-glucose 4-epimerase); A0A482WJL6 (Uncharacterized protein); A0A482X0R2 (GalP_UDP_tr_C domain-containing protein); A0A482X2Y7 (GalKase_gal_bdg domain-containing protein); A0A482X337 (Galactose-1-phosphate uridylyltransferase); A0A482XHZ4 (UDP-glucose 4-epimerase)
Synthesis of UDP-N-acetyl-glucosamine, and Hexokinase: A0A482WIG4 (Glucosamine 6-phosphate N-acetyltransferase); A0A482X1R5 (Phosphotransferase); A0A482X6J3 (Uncharacterized protein); A0A482XKJ5 (N-acetylglucosamine-6-phosphate deacetylase); A0A482XQS9 (Glucosamine-6-phosphate isomerase)
Glycoside metabolic process, and Glycoside hydrolase superfamily: A0A482WJC5 (Uncharacterized protein); A0A482WJH4 (Endoglucanase); A0A482WRE9 (Beta-galactosidase); A0A482WST1 (Uncharacterized protein); A0A482WZ70 (Alpha-galactosidase); A0A482WZA2 (Glucosylceramidase); A0A482X3H2 (Alpha-galactosidase); A0A482XBX9 (RING-type domain-containing protein); A0A482XC30 (Uncharacterized protein); A0A482XDN5 (Uncharacterized protein); A0A482XEH4 (P-type domain-containing protein); A0A482XEJ6 (Uncharacterized protein); A0A482XHL9 (Fucosidase_C domain-containing protein); A0A482XHW3 (RRM domain-containing protein); A0A482XI08 (Fucosidase_C domain-containing protein); A0A482XK29 (Alpha-galactosidase); A0A482XK44 (Uncharacterized protein); A0A482XKL5 (Uncharacterized protein); A0A482XKV4 (Beta-galactosidase); A0A482XN38 (Aamy domain-containing protein); A0A482XNZ3 (Thioredox_DsbH domain-containing protein); A0A482XP69 (Alpha-galactosidase)
Mixed, incl. Melibiase, and Beta-galactosidase: A0A482WRE9 (Beta-galactosidase); A0A482WZ70 (Alpha-galactosidase); A0A482WZA2 (Glucosylceramidase); A0A482X3H2 (Alpha-galactosidase); A0A482XC30 (Uncharacterized protein); A0A482XEH4 (P-type domain-containing protein); A0A482XEJ6 (Uncharacterized protein); A0A482XI08 (Fucosidase_C domain-containing protein); A0A482XK29 (Alpha-galactosidase); A0A482XKV4 (Beta-galactosidase); A0A482XN38 (Aamy domain-containing protein)
Mixed, incl. Beta-galactosidase, and Glycosyl hydrolases family 2: A0A482WRE9 (Beta-galactosidase); A0A482WZ70 (Alpha-galactosidase); A0A482WZA2 (Glucosylceramidase); A0A482XC30 (Uncharacterized protein); A0A482XEJ6 (Uncharacterized protein); A0A482XKV4 (Beta-galactosidase)
Melibiase, and Fucose binding: A0A482X3H2 (Alpha-galactosidase); A0A482XEH4 (P-type domain-containing protein); A0A482XI08 (Fucosidase_C domain-containing protein); A0A482XK29 (Alpha-galactosidase); A0A482XN38 (Aamy domain-containing protein)
Mixed, incl. Glycoside hydrolase family 1, and Positive regulation of miRNA-mediated gene silencing: A0A482WJC5 (Uncharacterized protein); A0A482WJH4 (Endoglucanase); A0A482XBX9 (RING-type domain-containing protein); A0A482XK44 (Uncharacterized protein); A0A482XKL5 (Uncharacterized protein)
Riboflavin metabolism, and Inositol monophosphatase-like: A0A482WEU5 (Uncharacterized protein); A0A482WI92 (Flavokinase domain-containing protein); A0A482WPW1 (Uncharacterized protein); A0A482WQV7 (Purple acid phosphatase); A0A482WQY5 (Metallophos domain-containing protein); A0A482WR92 (Uncharacterized protein); A0A482WRY8 (Uncharacterized protein); A0A482WT94 (LMWPc domain-containing protein); A0A482WVT6 (CitMHS domain-containing protein); A0A482WYB5 (GFO_IDH_MocA domain-containing protein); A0A482X0R6 (MoCF_biosynth domain-containing protein); A0A482X105 (Uncharacterized protein); A0A482X1J0 (MoCF_biosynth domain-containing protein); A0A482X1R2 (Uncharacterized protein); A0A482X200 (Uncharacterized protein); A0A482X296 (Uncharacterized protein); A0A482X3F1 (Uncharacterized protein); A0A482X3T9 (Uncharacterized protein); A0A482X3Y6 (Uncharacterized protein); A0A482X4B0 (Uncharacterized protein); A0A482X4W0 (Uncharacterized protein); A0A482X7K6 (Uncharacterized protein); A0A482XAT7 (Inositol-1-monophosphatase); A0A482XB30 (Uncharacterized protein); A0A482XBJ1 (Uncharacterized protein); A0A482XBM9 (Uncharacterized protein); A0A482XCV9 (Inos-1-P_synth domain-containing protein); A0A482XFB5 (LisH domain-containing protein); A0A482XKR6 (Uncharacterized protein); A0A482XNC0 (Uncharacterized protein); A0A482XP70 (Uncharacterized protein); A0A482XQ40 (Uncharacterized protein); A0A482XT28 (Uncharacterized protein); A0A482XU99 (Inositol-1-monophosphatase); A0A482XVJ3 (Uncharacterized protein); K4JQ86_LAOST (Cytochrome P450 CYP4C62)
Acid phosphatase activity, and HAD hydrolase, subfamily IA: A0A482WEU5 (Uncharacterized protein); A0A482WI92 (Flavokinase domain-containing protein); A0A482WQV7 (Purple acid phosphatase); A0A482WQY5 (Metallophos domain-containing protein); A0A482WRY8 (Uncharacterized protein); A0A482WT94 (LMWPc domain-containing protein); A0A482WVT6 (CitMHS domain-containing protein); A0A482X105 (Uncharacterized protein); A0A482X200 (Uncharacterized protein); A0A482X3T9 (Uncharacterized protein); A0A482X3Y6 (Uncharacterized protein); A0A482X4B0 (Uncharacterized protein); A0A482X7K6 (Uncharacterized protein); A0A482XBM9 (Uncharacterized protein); A0A482XKR6 (Uncharacterized protein); A0A482XVJ3 (Uncharacterized protein)
HAD hydrolase, subfamily IA, and Flavin-containing compound metabolic process: A0A482WEU5 (Uncharacterized protein); A0A482WI92 (Flavokinase domain-containing protein); A0A482WQV7 (Purple acid phosphatase); A0A482X105 (Uncharacterized protein); A0A482XBM9 (Uncharacterized protein)
Acid phosphatase activity: A0A482WT94 (LMWPc domain-containing protein); A0A482X3T9 (Uncharacterized protein); A0A482X3Y6 (Uncharacterized protein); A0A482X7K6 (Uncharacterized protein); A0A482XKR6 (Uncharacterized protein)
Mixed, incl. Inositol monophosphatase-like, and Phytanoyl-CoA dioxygenase-like: A0A482WPW1 (Uncharacterized protein); A0A482WR92 (Uncharacterized protein); A0A482WYB5 (GFO_IDH_MocA domain-containing protein); A0A482X0R6 (MoCF_biosynth domain-containing protein); A0A482X1J0 (MoCF_biosynth domain-containing protein); A0A482X1R2 (Uncharacterized protein); A0A482X296 (Uncharacterized protein); A0A482X4W0 (Uncharacterized protein); A0A482XAT7 (Inositol-1-monophosphatase); A0A482XB30 (Uncharacterized protein); A0A482XBJ1 (Uncharacterized protein); A0A482XCV9 (Inos-1-P_synth domain-containing protein); A0A482XQ40 (Uncharacterized protein); A0A482XT28 (Uncharacterized protein); A0A482XU99 (Inositol-1-monophosphatase); K4JQ86_LAOST (Cytochrome P450 CYP4C62)
Mixed, incl. Collagen network, and Hemidesmosome: A0A482WF84 (Collagen IV NC1 domain-containing protein); A0A482WFZ6 (Uncharacterized protein); A0A482WFZ8 (Collagen IV NC1 domain-containing protein); A0A482WJ15 (Uncharacterized protein); A0A482WPV1 (Uncharacterized protein); A0A482WTV0 (Uncharacterized protein); A0A482WUP3 (Integrin_b_cyt domain-containing protein); A0A482WYT1 (Tetraspanin); A0A482X0G7 (Uncharacterized protein); A0A482X0T0 (Uncharacterized protein); A0A482X3K5 (Uncharacterized protein); A0A482XBH0 (SPARC_Ca_bdg domain-containing protein); A0A482XFQ7 (Uncharacterized protein); A0A482XG39 (Integrin_alpha2 domain-containing protein); A0A482XI79 (Fibrillar collagen NC1 domain-containing protein); A0A482XK49 (Uncharacterized protein); A0A482XQ81 (Integrin beta); A0A482XRZ8 (Integrin_alpha2 domain-containing protein); A0A482XUW6 (Uncharacterized protein)
Inositol monophosphatase-like, and Purine ribonucleoside bisphosphate metabolic process: A0A482WPW1 (Uncharacterized protein); A0A482WR92 (Uncharacterized protein); A0A482X0R6 (MoCF_biosynth domain-containing protein); A0A482X1R2 (Uncharacterized protein); A0A482XBJ1 (Uncharacterized protein); A0A482XCV9 (Inos-1-P_synth domain-containing protein); A0A482XT28 (Uncharacterized protein); A0A482XU99 (Inositol-1-monophosphatase)
Phytanoyl-CoA dioxygenase-like, and Carnitine biosynthetic process: A0A482X1J0 (MoCF_biosynth domain-containing protein); A0A482X296 (Uncharacterized protein); A0A482X4W0 (Uncharacterized protein); A0A482XB30 (Uncharacterized protein); A0A482XQ40 (Uncharacterized protein)
Mixed, incl. Pyridoxal phosphate-dependent decarboxylase, and Asparaginase: A0A482WG56 (Uncharacterized protein); A0A482WGQ5 (Uncharacterized protein); A0A482WIK1 (Uncharacterized protein); A0A482WK07 (Uncharacterized protein); A0A482WKN8 (Uncharacterized protein); A0A482WMH5 (Tyrosine aminotransferase); A0A482WQ74 (Uncharacterized protein); A0A482WS49 (Adenylosuccinate synthetase); A0A482WV56 (Uncharacterized protein); A0A482WWA5 (Uncharacterized protein); A0A482WWS3 (Uncharacterized protein); A0A482WYE5 (Uncharacterized protein); A0A482WZ72 (Uncharacterized protein); A0A482X3A7 (Glutaredoxin domain-containing protein); A0A482X3A8 (O-phosphoseryl-tRNA(Sec) selenium transferase); A0A482X4J4 (Sep15_SelM domain-containing protein); A0A482X501 (Uncharacterized protein); A0A482X6X0 (Uncharacterized protein); A0A482X8M6 (Cysteine dioxygenase); A0A482X8N0 (Uncharacterized protein); A0A482X9S9 (Asparagine synthetase domain-containing protein); A0A482XAQ2 (Sep15_SelM domain-containing protein); A0A482XB92 (Uncharacterized protein); A0A482XB99 (Peptidase C50 domain-containing protein); A0A482XBV3 (Uncharacterized protein); A0A482XG07 (Uncharacterized protein); A0A482XH01 (Uncharacterized protein); A0A482XH54 (Uncharacterized protein); A0A482XIK7 (Uncharacterized protein); A0A482XIV8 (Uncharacterized protein); A0A482XJU2 (DOMON domain-containing protein); A0A482XL08 (Uncharacterized protein); A0A482XLB4 (N-acetyltransferase domain-containing protein); A0A482XNL0 (RRN7-type domain-containing protein); A0A482XRG9 (N-acetyltransferase domain-containing protein); A0A482XV28 (Uncharacterized protein)
Mixed, incl. Pyridoxal phosphate-dependent decarboxylase, and Asparaginase: A0A482WG56 (Uncharacterized protein); A0A482WGQ5 (Uncharacterized protein); A0A482WIK1 (Uncharacterized protein); A0A482WK07 (Uncharacterized protein); A0A482WKN8 (Uncharacterized protein); A0A482WMH5 (Tyrosine aminotransferase); A0A482WQ74 (Uncharacterized protein); A0A482WS49 (Adenylosuccinate synthetase); A0A482WV56 (Uncharacterized protein); A0A482WWA5 (Uncharacterized protein); A0A482WWS3 (Uncharacterized protein); A0A482WZ72 (Uncharacterized protein); A0A482X6X0 (Uncharacterized protein); A0A482X8M6 (Cysteine dioxygenase); A0A482X8N0 (Uncharacterized protein); A0A482X9S9 (Asparagine synthetase domain-containing protein); A0A482XBV3 (Uncharacterized protein); A0A482XG07 (Uncharacterized protein); A0A482XH01 (Uncharacterized protein); A0A482XH54 (Uncharacterized protein); A0A482XIK7 (Uncharacterized protein); A0A482XIV8 (Uncharacterized protein); A0A482XJU2 (DOMON domain-containing protein); A0A482XL08 (Uncharacterized protein); A0A482XLB4 (N-acetyltransferase domain-containing protein); A0A482XRG9 (N-acetyltransferase domain-containing protein); A0A482XV28 (Uncharacterized protein)
Pyridoxal phosphate-dependent decarboxylase, and PCO_ADO: A0A482WG56 (Uncharacterized protein); A0A482WGQ5 (Uncharacterized protein); A0A482WIK1 (Uncharacterized protein); A0A482WKN8 (Uncharacterized protein); A0A482WMH5 (Tyrosine aminotransferase); A0A482WV56 (Uncharacterized protein); A0A482WWA5 (Uncharacterized protein); A0A482WWS3 (Uncharacterized protein); A0A482WZ72 (Uncharacterized protein); A0A482X8M6 (Cysteine dioxygenase); A0A482X8N0 (Uncharacterized protein); A0A482XBV3 (Uncharacterized protein); A0A482XG07 (Uncharacterized protein); A0A482XH54 (Uncharacterized protein); A0A482XIK7 (Uncharacterized protein); A0A482XIV8 (Uncharacterized protein); A0A482XJU2 (DOMON domain-containing protein); A0A482XRG9 (N-acetyltransferase domain-containing protein)
